# Valine, leucine and isoleucine biosynthesis - Brumicola nitratireducens
KEGG pathway gni00290
Organism: Brumicola nitratireducens (Prokaryotes > Bacteria > other Gammaproteobacteria > Brumicola)
Genes are placed on KEGG's reference pathway by orthology. The organism may not use every step.
Class: Metabolism > Amino acid metabolism

## Valine/isoleucine biosynthesis, pyruvate => valine / 2-oxobutanoate => isoleucine (module M00019, complete in this genome)
Step 1: Pyruvate => (S)-2-Acetolactate. (S)-2-Acetolactate + CO2 <=> 2 Pyruvate (R00226, EC 2.2.1.6). Catalysed by acetolactate synthase I/II/III large subunit: ilvB (GNIT_2851), ilvB (GNIT_2968); acetolactate synthase I/III small subunit: ilvH (GNIT_2967).
Step 2: (S)-2-Acetolactate <=> 3-Hydroxy-3-methyl-2-oxobutanoic acid (R05071, EC 1.1.1.86). Catalysed by ketol-acid reductoisomerase: ilvC (GNIT_3580).
Step 3: 3-Hydroxy-3-methyl-2-oxobutanoic acid <=> (R)-2,3-Dihydroxy-3-methylbutanoate. (R)-2,3-Dihydroxy-3-methylbutanoate + NADP+ <=> 3-Hydroxy-3-methyl-2-oxobutanoic acid + NADPH + H+ (R04440, EC 1.1.1.86). Catalysed by ketol-acid reductoisomerase: ilvC.
- Alternative to steps 2-3: (S)-2-Acetolactate => (R)-2,3-Dihydroxy-3-methylbutanoate. (R)-2,3-Dihydroxy-3-methylbutanoate + NADP+ <=> (S)-2-Acetolactate + NADPH + H+ (R04439, EC 1.1.1.86). Catalysed by ketol-acid reductoisomerase: ilvC.
Step 4: (R)-2,3-Dihydroxy-3-methylbutanoate => 3-Methyl-2-oxobutanoic acid. (R)-2,3-Dihydroxy-3-methylbutanoate <=> 3-Methyl-2-oxobutanoic acid + H2O (R04441, EC 4.2.1.9). Catalysed by dihydroxy-acid dehydratase: GNIT_3407, GNIT_3575.
Step 5: 3-Methyl-2-oxobutanoic acid => L-Valine. L-Valine + 2-Oxoglutarate <=> 3-Methyl-2-oxobutanoic acid + L-Glutamate (R01214, EC 2.6.1.42). Catalysed by branched-chain amino acid aminotransferase: ilvE (GNIT_1168), ilvE (GNIT_2619).
Step 6: New starting compound: 2-Oxobutanoate => (S)-2-Aceto-2-hydroxybutanoate. Pyruvate + 2-Oxobutanoate <=> (S)-2-Aceto-2-hydroxybutanoate + CO2 (R08648, EC 2.2.1.6). Catalysed by acetolactate synthase I/II/III large subunit: ilvB; acetolactate synthase I/III small subunit: ilvH.
Step 7: (S)-2-Aceto-2-hydroxybutanoate <=> (R)-3-Hydroxy-3-methyl-2-oxopentanoate (R05069, EC 1.1.1.86). Catalysed by ketol-acid reductoisomerase: ilvC.
Step 8: (R)-3-Hydroxy-3-methyl-2-oxopentanoate <=> (R)-2,3-Dihydroxy-3-methylpentanoate. (R)-2,3-Dihydroxy-3-methylpentanoate + NADP+ <=> (R)-3-Hydroxy-3-methyl-2-oxopentanoate + NADPH + H+ (R05068, EC 1.1.1.86). Catalysed by ketol-acid reductoisomerase: ilvC.
Step 9: (R)-2,3-Dihydroxy-3-methylpentanoate => (S)-3-Methyl-2-oxopentanoic acid. (R)-2,3-Dihydroxy-3-methylpentanoate <=> (S)-3-Methyl-2-oxopentanoic acid + H2O (R05070, EC 4.2.1.9). Catalysed by dihydroxy-acid dehydratase: GNIT_3407, GNIT_3575.
Step 10: (S)-3-Methyl-2-oxopentanoic acid => L-Isoleucine. L-Isoleucine + 2-Oxoglutarate <=> (S)-3-Methyl-2-oxopentanoic acid + L-Glutamate (R02199, EC 2.6.1.42). Catalysed by branched-chain amino acid aminotransferase: ilvE.

## Leucine biosynthesis, 2-oxoisovalerate => 2-oxoisocaproate (module M00432, complete in this genome)
Step 1: 3-Methyl-2-oxobutanoic acid + Acetyl-CoA => alpha-Isopropylmalate. alpha-Isopropylmalate + CoA <=> Acetyl-CoA + 3-Methyl-2-oxobutanoic acid + H2O (R01213, EC 2.3.3.13). Catalysed by 2-isopropylmalate synthase: leuA (GNIT_0988).
Step 2: alpha-Isopropylmalate <=> (2R,3S)-3-Isopropylmalate. alpha-Isopropylmalate <=> 2-Isopropylmaleate + H2O (R03968, EC 4.2.1.33). Catalysed by 3-isopropylmalate/(R)-2-methylmalate dehydratase large subunit: leuC (GNIT_0986), leuC (GNIT_3187), leuC (GNIT_3427); 3-isopropylmalate/(R)-2-methylmalate dehydratase small subunit: leuD (GNIT_0985), leuD (GNIT_3186), GNIT_3426. Then: (2R,3S)-3-Isopropylmalate <=> 2-Isopropylmaleate + H2O (R04001, EC 4.2.1.33). Catalysed by 3-isopropylmalate/(R)-2-methylmalate dehydratase large subunit: leuC; 3-isopropylmalate/(R)-2-methylmalate dehydratase small subunit: leuD, GNIT_3426.
Step 3: (2R,3S)-3-Isopropylmalate => 4-Methyl-2-oxopentanoate. (2R,3S)-3-Isopropylmalate + NAD+ <=> (2S)-2-Isopropyl-3-oxosuccinate + NADH + H+ (R04426, EC 1.1.1.85). Catalysed by 3-isopropylmalate dehydrogenase: leuB (GNIT_0987). Then: 4-Methyl-2-oxopentanoate + CO2 <=> (2S)-2-Isopropyl-3-oxosuccinate (R01652). Non-enzymatic.

## Isoleucine biosynthesis, pyruvate => 2-oxobutanoate (module M00535, partly present)
Step 1: Pyruvate => (R)-2-Methylmalate. Reaction R07399. No gene is listed for this step.
Step 2: (R)-2-Methylmalate => 2-Methylmaleate. (R)-2-Methylmalate <=> 2-Methylmaleate + H2O (R03896, EC 4.2.1.35). Catalysed by 3-isopropylmalate/(R)-2-methylmalate dehydratase large subunit: leuC; 3-isopropylmalate/(R)-2-methylmalate dehydratase small subunit: leuD, GNIT_3426.
Step 3: 2-Methylmaleate => D-erythro-3-Methylmalate. 2-Methylmaleate + H2O <=> D-erythro-3-Methylmalate (R03898, EC 4.2.1.35). Catalysed by 3-isopropylmalate/(R)-2-methylmalate dehydratase large subunit: leuC; 3-isopropylmalate/(R)-2-methylmalate dehydratase small subunit: leuD, GNIT_3426.
Step 4: D-erythro-3-Methylmalate => 2-Oxobutanoate. 2-Oxobutanoate + CO2 + NADH + H+ <=> D-erythro-3-Methylmalate + NAD+ (R00994, EC 1.1.1.85). Catalysed by 3-isopropylmalate dehydrogenase: leuB.

## Further reactions
- L-Threonine => 2-Oxobutanoate. L-Threonine <=> 2-Oxobutanoate + Ammonia (R00996, EC 4.3.1.19). Catalysed by threonine dehydratase: ilvA (GNIT_0779), ilvA (GNIT_3574).
- 3-Methyl-2-oxobutanoic acid <=> L-Valine. L-Valine + Pyruvate <=> 3-Methyl-2-oxobutanoic acid + L-Alanine (R01215, EC 2.6.1.66). Catalysed by alanine-synthesizing transaminase: GNIT_1743.
- 3-Methyl-2-oxobutanoic acid => L-Valine. L-Valine + H2O + NAD+ <=> 3-Methyl-2-oxobutanoic acid + Ammonia + NADH + H+ (R01434, EC 1.4.1.9). Catalysed by leucine dehydrogenase: GNIT_2308.
- (S)-3-Methyl-2-oxopentanoic acid => L-Isoleucine. L-Isoleucine + NAD+ + H2O <=> (S)-3-Methyl-2-oxopentanoic acid + Ammonia + NADH + H+ (R02196, EC 1.4.1.9). Catalysed by leucine dehydrogenase: GNIT_2308.
- L-Leucine <=> 4-Methyl-2-oxopentanoate. L-Leucine + H2O + NAD+ <=> 4-Methyl-2-oxopentanoate + Ammonia + NADH + H+ (R01088, EC 1.4.1.9). Catalysed by leucine dehydrogenase: GNIT_2308.
- L-Leucine <=> 4-Methyl-2-oxopentanoate. L-Leucine + 2-Oxoglutarate <=> 4-Methyl-2-oxopentanoate + L-Glutamate (R01090, EC 2.6.1.42). Catalysed by branched-chain amino acid aminotransferase: ilvE.

## Modules complete in this genome
- Valine/isoleucine biosynthesis, pyruvate => valine / 2-oxobutanoate => isoleucine (M00019)
- Isoleucine biosynthesis, threonine => 2-oxobutanoate => isoleucine (M00570)
- Leucine biosynthesis, 2-oxoisovalerate => 2-oxoisocaproate (M00432)
